# Cell cycle organisation > cell cycle control > regulation > regulatory helicase (RTEL)

Organism: Solanum lycopersicum
Source: MapMan bin assignment (PLAZA 5.0)

Genes assigned to this bin (1):
- LOC101249902 (regulator of telomere elongation helicase 1 homolog)

Identifier: 13.1.2.6
Parent bin: Cell cycle organisation > cell cycle control > regulation
